Anthocyanin biosynthesis - Vitis vinifera (wine grape)
KEGG pathway vvi00942
Organism: Vitis vinifera (wine grape) (Eukaryotes > Plants > Eudicots > Grape family)
Genes are placed on KEGG's reference pathway by orthology. The organism may not use every step.
Class: Metabolism > Biosynthesis of other secondary metabolites

[Reactions]
- Pelargonidin => Pelargonidin 3-O-glucoside. Pelargonidin + UDP-glucose <=> Pelargonidin 3-O-glucoside + UDP (R06534, EC 2.4.1.115). Catalysed by anthocyanidin 3-O-glucosyltransferase: UFGT (100233099), VVGT6 (100244489), 100247914, 100249544, 100249635, 100254753, 100258170.
- Cyanidin => Cyanidin 3-O-glucoside. Cyanidin + UDP-glucose <=> Cyanidin 3-O-glucoside + UDP (R06535, EC 2.4.1.115). Catalysed by anthocyanidin 3-O-glucosyltransferase: UFGT, VVGT6, 100247914, 100249544, 100249635, 100254753, 100258170.
- Delphinidin => Delphinidin 3-O-glucoside. Delphinidin + UDP-glucose <=> Delphinidin 3-O-glucoside + UDP (R06536, EC 2.4.1.115). Catalysed by anthocyanidin 3-O-glucosyltransferase: UFGT, VVGT6, 100247914, 100249544, 100249635, 100254753, 100258170.
